Primary bile acid biosynthesis in Libanicoccus massiliensis (metagenomic species pangenome msp_1227c)
Subsystem of Gut microbiome atlas model msp_1227c, a genome-scale metabolic model of Libanicoccus massiliensis (metagenomic species pangenome msp_1227c). It holds 5 reactions.
The model file names no subsystems; reactions are grouped by the subsystem or pathway that their identifiers have in BiGG, VMH, KEGG or MetaCyc, so a group may be only a fragment of its pathway.

- H2O + Taurocholate <=> Taurine + Cholate in the cytosol. Taurocholate amidohydrolase (EC 3.5.1.24), no gene assigned.
- H2O + Taurochenodeoxycholate <=> Taurine + Chenodiol in the cytosol. chenodeoxycholoyltaurine amidohydrolase (EC 3.5.1.24, 3.5.1.74), no gene assigned.
- H2O + Glycochenodeoxycholate <=> Glycine + Chenodiol in the cytosol. Glycochenodeoxycholate amidohydrolase (EC 3.5.1.24), no gene assigned.
- H2O + Glycocholate <=> Glycine + Cholate in the cytosol. Glycocholate amidohydrolase (EC 3.5.1.24), no gene assigned.
- NADPH + O2 + H+ + 3alpha,7alpha-Dihydroxy-5beta-cholestan-26-al <=> H2O + NADP + 3alpha,7alpha-Dihydroxy-5beta-cholestanate in the cytosol. 3alpha,7alpha-dihydroxy-5beta-cholestanate,NADPH:oxygenoxidoreductase (26-hydroxylating) (EC 1.14.13.15), no gene assigned.